Organism: Arcanobacterium haemolyticum DSM 20595. Proteins placed by automatic annotation (unreviewed entries).

Sub-pathway: menaquinol from 1,4-dihydroxy-2-naphthoate
Step 1 of 2: 1,4-dihydroxy-2-naphthoate polyprenyltransferase (EC 2.5.1.74). Genes: menA (Arch_0283, D7BM92)
  an all-trans-polyprenyl diphosphate + 1,4-dihydroxy-2-naphthoate + H(+) = a 2-demethylmenaquinol + CO2 + diphosphate [RHEA:26478]
Step 2 of 2: demethylmenaquinone methyltransferase (EC 2.1.1.163). Genes: menG (Arch_0291, D7BMA0)
  a 2-demethylmenaquinol + S-adenosyl-L-methionine = a menaquinol + S-adenosyl-L-homocysteine + H(+) [RHEA:42640]

Not placed at a step:
Member: o-succinylbenzoate synthase (EC 4.2.1.113). Genes: menC (Arch_0287, D7BM96)
  (1R,6R)-6-hydroxy-2-succinyl-cyclohexa-2,4-diene-1-carboxylate = 2-succinylbenzoate + H2O [RHEA:10196]
Member: 2-succinyl-5-enolpyruvyl-6-hydroxy-3-cyclohexene-1-carboxylic-acid synthase (EC 2.2.1.9). Genes: menD (Arch_0288, D7BM97)
  isochorismate + 2-oxoglutarate + H(+) = 5-enolpyruvoyl-6-hydroxy-2-succinyl-cyclohex-3-ene-1-carboxylate + CO2 [RHEA:25593]
Member: 1,4-dihydroxy-2-naphthoyl-CoA synthase (EC 4.1.3.36). Genes: menB (Arch_0285, D7BM94)
  2-succinylbenzoyl-CoA + H(+) = 1,4-dihydroxy-2-naphthoyl-CoA + H2O [RHEA:26562]

Pathway: menaquinone biosynthesis (quinol/quinone metabolism) in Arcanobacterium haemolyticum DSM 20595.
